Nucleotide metabolism > pyrimidines > de novo biosynthesis > carbamoyl phosphate synthetase heterodimer > large subunit
Zea mays, MapMan bin assignment (PLAZA 5.0)

Identifier: 6.2.1.1.1
Parent bin: Nucleotide metabolism > pyrimidines > de novo biosynthesis > carbamoyl phosphate synthetase heterodimer

Genes assigned to this bin (3):
- Zm00001eb440860
- LOC103651512 (carbamoyl-phosphate synthase large chain, chloroplastic)
- LOC103636016 (carbamoyl-phosphate synthase large chain, chloroplastic)
